# protein > synthesis > initiation;amino acid metabolism > misc;amino acid metabolism > synthesis > aspartate family > methionine

Organism: Chlamydomonas reinhardtii
Source: MapMan bin assignment (MapMan 3, JGI v5.5)

Genes assigned to this bin (1):
- CHLRE_16g673550v5 (uncharacterized protein)

Parent bin: protein > synthesis > initiation;amino acid metabolism > misc;amino acid metabolism > synthesis > aspartate family
